L-lysine biosynthesis via DAP pathway in Candidatus Kurthia intestinigallinarum

Class: Amino-acid biosynthesis. Proteins placed by automatic annotation (unreviewed entries).

Sub-pathway: (S)-tetrahydrodipicolinate from L-aspartate
Step 1 of 4: aspartate kinase (EC 2.7.2.4). Genes: QI30_09325 (A0A433RSM5), QI30_01945 (A0A433RY46)
  L-aspartate + ATP = 4-phospho-L-aspartate + ADP [RHEA:23776]
Step 2 of 4: aspartate-semialdehyde dehydrogenase (EC 1.2.1.11). Genes: asd (QI30_10175, A0A433RUG6)
  L-aspartate 4-semialdehyde + phosphate + NADP(+) = 4-phospho-L-aspartate + NADPH + H(+) [RHEA:24284]
Step 3 of 4: 4-hydroxy-tetrahydrodipicolinate synthase (EC 4.3.3.7). Genes: dapA (QI30_10170, A0A433RT14)
  L-aspartate 4-semialdehyde + pyruvate = (2S,4S)-4-hydroxy-2,3,4,5-tetrahydrodipicolinate + H2O + H(+) [RHEA:34171]
Step 4 of 4: 4-hydroxy-tetrahydrodipicolinate reductase (EC 1.17.1.8). Genes: dapB (QI30_09515, A0A433RSP5)
  (S)-2,3,4,5-tetrahydrodipicolinate + NAD(+) + H2O = (2S,4S)-4-hydroxy-2,3,4,5-tetrahydrodipicolinate + NADH + H(+) [RHEA:35323]
  (S)-2,3,4,5-tetrahydrodipicolinate + NADP(+) + H2O = (2S,4S)-4-hydroxy-2,3,4,5-tetrahydrodipicolinate + NADPH + H(+) [RHEA:35331]

Sub-pathway: DL-2,6-diaminopimelate from (S)-tetrahydrodipicolinate
Step 1 of 1: diaminopimelate dehydrogenase (EC 1.4.1.16). Genes: QI30_02800 (A0A433RXT5)
  meso-2,6-diaminopimelate + NADP(+) + H2O = (S)-2-amino-6-oxoheptanedioate + NH4(+) + NADPH + H(+) [RHEA:13561]

Sub-pathway: LL-2,6-diaminopimelate from (S)-tetrahydrodipicolinate (acetylase route)
Step 1 of 3: tetrahydrodipicolinate N-acetyltransferase (EC 2.3.1.89). Genes: dapH (QI30_11170, A0A433RTM4)
  (S)-2,3,4,5-tetrahydrodipicolinate + acetyl-CoA + H2O = L-2-acetamido-6-oxoheptanedioate + CoA [RHEA:13085]

Sub-pathway: DL-2,6-diaminopimelate from LL-2,6-diaminopimelate
Step 1 of 1: diaminopimelate epimerase (EC 5.1.1.7). Genes: dapF (QI30_09110, A0A433RSG7)
  (2S,6S)-2,6-diaminopimelate = meso-2,6-diaminopimelate [RHEA:15393]

Sub-pathway: L-lysine from DL-2,6-diaminopimelate
Step 1 of 1: diaminopimelate decarboxylase (EC 4.1.1.20). Genes: lysA (QI30_09820, A0A433RSW5)
  meso-2,6-diaminopimelate + H(+) = L-lysine + CO2 [RHEA:15101]
